L-arginine biosynthesis in Fontibacillus panacisegetis

Class: Amino-acid biosynthesis. Proteins placed by automatic annotation (unreviewed entries).

Sub-pathway: N(2)-acetyl-L-ornithine from L-glutamate
Step 1 of 4: amino-acid N-acetyltransferase (EC 2.3.1.1); glutamate N-acetyltransferase (EC 2.3.1.35). Genes: argJ (SAMN04488542_15810, A0A1G7V5K9), argJ (FHR92_003232, A0A7W3SV27)
  L-glutamate + acetyl-CoA = N-acetyl-L-glutamate + CoA + H(+) [RHEA:24292]
  N(2)-acetyl-L-ornithine + L-glutamate = N-acetyl-L-glutamate + L-ornithine [RHEA:15349]
Step 2 of 4: acetylglutamate kinase (EC 2.7.2.8). Genes: argB (SAMN04488542_1671, A0A1G7VFM4), argB (FHR92_003233, A0A7W3SVK1)
  N-acetyl-L-glutamate + ATP = N-acetyl-L-glutamyl 5-phosphate + ADP [RHEA:14629]
Step 3 of 4: N-acetyl-gamma-glutamyl-phosphate reductase (EC 1.2.1.38). Genes: argC (SAMN04488542_14014, A0A1G7TW79), argC (SAMN04488542_1589, A0A1G7V4M2), argC (FHR92_004695, A0A7W3SXZ7), argC (FHR92_002684, A0A7W3XS64), argC (FHR92_003231, A0A7W3XSN8)
  N-acetyl-L-glutamate 5-semialdehyde + phosphate + NADP(+) = N-acetyl-L-glutamyl 5-phosphate + NADPH + H(+) [RHEA:21588]
Step 4 of 4: acetylornithine transaminase (EC 2.6.1.11). Genes: argD (SAMN04488542_1672, A0A1G7VFD4), argD (FHR92_003234, A0A7W3SV46)
  N(2)-acetyl-L-ornithine + 2-oxoglutarate = N-acetyl-L-glutamate 5-semialdehyde + L-glutamate [RHEA:18049]

Sub-pathway: carbamoyl phosphate from bicarbonate
Step 1 of 1: carbamoyl-phosphate synthase (glutamine-hydrolyzing) (EC 6.3.5.5). Genes: carA (SAMN04488542_10229, A0A1G7FK48), carA (FHR92_004210, A0A7W3XTK9)
  hydrogencarbonate + L-glutamine + 2 ATP + H2O = carbamoyl phosphate + L-glutamate + 2 ADP + phosphate + 2 H(+) [RHEA:18633]
  L-glutamine + H2O = L-glutamate + NH4(+) [RHEA:15889]
Step 1 of 1: carbamoyl-phosphate synthase (glutamine-hydrolyzing) (EC 6.3.5.5); carbamoyl-phosphate synthase (ammonia) (EC 6.3.4.16). Genes: carB (SAMN04488542_10228, A0A1G7FJY3), carB (FHR92_004209, A0A7W3XTM2)
  hydrogencarbonate + L-glutamine + 2 ATP + H2O = carbamoyl phosphate + L-glutamate + 2 ADP + phosphate + 2 H(+) [RHEA:18633]
  hydrogencarbonate + NH4(+) + 2 ATP = carbamoyl phosphate + 2 ADP + phosphate + 2 H(+) [RHEA:18029]

Sub-pathway: L-arginine from L-ornithine and carbamoyl phosphate
Step 2 of 3: argininosuccinate synthase (EC 6.3.4.5). Genes: argG (SAMN04488542_1674, A0A1G7VGR5), argG (FHR92_003236, A0A7W3SV08)
  L-citrulline + L-aspartate + ATP = 2-(N(omega)-L-arginino)succinate + AMP + diphosphate + H(+) [RHEA:10932]
Step 3 of 3: argininosuccinate lyase (EC 4.3.2.1). Genes: argH (SAMN04488542_1229, A0A1G7QGH8), argH (SAMN04488542_1675, A0A1G7VFZ5), argH (FHR92_003237, A0A7W3SV44), argH (FHR92_004878, A0A7W3SYB4)
  2-(N(omega)-L-arginino)succinate = fumarate + L-arginine [RHEA:24020]

Not placed at a step:
Other members. Genes: argR (SAMN04488542_12523, A0A1G7R861), argR (FHR92_004900, A0A7W3XU94)
